Protein lipoylation via exogenous pathway in Candidatus Kinetoplastidibacterium kentomonadis

Class: Protein modification. Proteins placed by automatic annotation (unreviewed entries).

Sub-pathway: protein N(6)-(lipoyl)lysine from lipoate
Step 1 of 2: lipoate--protein ligase (EC 6.3.1.20). Genes: CKSOR_00324 (A0A3Q8F3J2)
  L-lysyl-[lipoyl-carrier protein] + (R)-lipoate + ATP = N(6)-[(R)-lipoyl]-L-lysyl-[lipoyl-carrier protein] + AMP + diphosphate + H(+) [RHEA:49288]
